MapMan bin: Amino acid metabolism > biosynthesis > aspartate family > aspartate-derived amino acids > methionine > L-homocysteine S-methyltransferase activities > cobalamine-independent methionine synthase
Species: Galdieria sulphuraria
Database: MapMan bin assignment (Mercator4 X4, Ensembl Plants 39)
Identifier: 4.1.2.2.6.2.1
Parent bin: Amino acid metabolism > biosynthesis > aspartate family > aspartate-derived amino acids > methionine > L-homocysteine S-methyltransferase activities

Genes assigned to this bin (1):
- Gasu_34920 (5-methyltetrahydropteroyltriglutamate--homocysteinemethyltransferase)
